Organism: Rubellimicrobium rubrum. Proteins placed by automatic annotation (unreviewed entries).

Sub-pathway: 1-deoxy-D-xylulose 5-phosphate from D-glyceraldehyde 3-phosphate and pyruvate
Step 1 of 1: 1-deoxy-D-xylulose-5-phosphate synthase (EC 2.2.1.7). Genes: dxs (FHG66_13150, A0A5C4MWK3)
  D-glyceraldehyde 3-phosphate + pyruvate + H(+) = 1-deoxy-D-xylulose 5-phosphate + CO2 [RHEA:12605]

Pathway: 1-deoxy-D-xylulose 5-phosphate biosynthesis (metabolic intermediate biosynthesis) in Rubellimicrobium rubrum.
